Clusters of the STRING functional association network
Organism: Citrus sinensis

RNA polymerase I complex: A0A067DLM2, A0A067DXK7, A0A067EBG6, A0A067F163, A0A067F7Q4, A0A067F9B2, A0A067FPN3, A0A067FTD1, A0A067GN92, A0A067GUJ6, A0A067H1L9, A0A067HAS5
RNA polymerase I complex: A0A067EBG6, A0A067F7Q4, A0A067F9B2, A0A067FPN3, A0A067GUJ6, A0A067H1L9, A0A067HAS5
Transcription elongation factor complex, and siRNA-mediated gene silencing: A0A067DCV0, A0A067DRA5, A0A067DUX1, A0A067DX79, A0A067DXG8, A0A067E284, A0A067E8I2, A0A067EB52, A0A067EEA7, A0A067EER4, A0A067EGC9, A0A067EHH3, A0A067EKR4, A0A067EL44, A0A067EPV1, A0A067ERH6, A0A067ERJ5, A0A067EXI1, A0A067F1N7, A0A067F677, A0A067F6Y6, A0A067FBP0, A0A067FJG0, A0A067FK42, A0A067FMT3, A0A067FNI9, A0A067FW17, A0A067FW66, A0A067GAR2, A0A067GCR4, A0A067GDH8, A0A067GGE9, A0A067GH11, A0A067GJ09, A0A067GP01, A0A067GV45
Transcription elongation factor complex, and DNA-directed RNA-polymerase II subunit: A0A067DRA5, A0A067DUX1, A0A067DX79, A0A067DXG8, A0A067E284, A0A067E8I2, A0A067EEA7, A0A067EER4, A0A067EGC9, A0A067EHH3, A0A067EKR4, A0A067EL44, A0A067EPV1, A0A067ERH6, A0A067ERJ5, A0A067F1N7, A0A067FW17, A0A067FW66, A0A067GAR2, A0A067GDH8, A0A067GGE9, A0A067GJ09, A0A067GP01, A0A067GV45
Transcription elongation factor complex: A0A067DRA5, A0A067DUX1, A0A067DXG8, A0A067E284, A0A067EEA7, A0A067EHH3, A0A067EKR4, A0A067EL44, A0A067EPV1, A0A067ERH6, A0A067ERJ5, A0A067F1N7, A0A067FW17, A0A067GAR2, A0A067GDH8, A0A067GGE9, A0A067GP01, A0A067GV45
Cdc73/Paf1 complex, and FACT complex: A0A067DRA5, A0A067DUX1, A0A067E284, A0A067EHH3, A0A067EKR4, A0A067EL44, A0A067EPV1, A0A067ERH6, A0A067ERJ5, A0A067F1N7, A0A067GAR2, A0A067GGE9, A0A067GP01
Histone chaperone Rttp106-like, and Cdc73/Paf1 complex: A0A067DRA5, A0A067E284, A0A067EHH3, A0A067EKR4, A0A067GAR2, A0A067GGE9, A0A067GP01
Mixed, incl. DNA-directed RNA-polymerase II subunit, and Spt5 transcription elongation factor, acidic N-terminal: A0A067DX79, A0A067E8I2, A0A067EER4, A0A067FW66, A0A067GJ09
Elongin complex, and Nuclear cyclin-dependent protein kinase holoenzyme complex: A0A067DCV0, A0A067EXI1, A0A067F677, A0A067FMT3, A0A067FNI9, A0A067GCR4
RNA polymerase II transcribes snRNA genes, and RNA polymerase Rpb1, domain 1: A0A067D0I1, A0A067DDI8, A0A067DEB5, A0A067DFT4, A0A067DSR7, A0A067DTQ7, A0A067DUW6, A0A067DX35, A0A067DXI3, A0A067DXJ2, A0A067DXL6, A0A067E023, A0A067E027, A0A067E279, A0A067E2J2, A0A067E4P0, A0A067EET9, A0A067EXS4, A0A067F0B0, A0A067FBD9, A0A067FK22, A0A067G7I3, A0A067G8P1, A0A067G9V7, A0A067GL17, A0A067GPN8, A0A067GYU8, A0A067H6Q5
RNA polymerase II transcribes snRNA genes: A0A067D0I1, A0A067DDI8, A0A067DEB5, A0A067DFT4, A0A067DSR7, A0A067DTQ7, A0A067DUW6, A0A067DX35, A0A067DXI3, A0A067DXL6, A0A067E023, A0A067E279, A0A067E4P0, A0A067EXS4, A0A067F0B0, A0A067FBD9, A0A067FK22, A0A067G7I3, A0A067G8P1, A0A067G9V7, A0A067GL17, A0A067GPN8, A0A067H6Q5
snRNA processing, and Estrogen-dependent gene expression: A0A067DDI8, A0A067DTQ7, A0A067DXI3, A0A067DXL6, A0A067E279, A0A067E4P0, A0A067EXS4, A0A067F0B0, A0A067FBD9, A0A067FK22, A0A067GL17, A0A067GPN8, A0A067H6Q5
Integrator complex, and Beta-Casp domain: A0A067DTQ7, A0A067DXL6, A0A067FBD9, A0A067GPN8, A0A067H6Q5
Mixed, incl. Ribosomal S3Ae family, and Ribosomal protein S5, C-terminal: A0A067DBQ6, A0A067DWN5, A0A067GG33, A0A067GQ31, A0A067GW55
Mixed, incl. RNA polymerase Rpb4, and RNA polymerase Rpb7-like, N-terminal domain superfamily: A0A067DXI3, A0A067E279, A0A067E4P0, A0A067EXS4, A0A067FK22
Mixed, incl. Regulation of nuclear-transcribed mRNA poly(A) tail shortening, and RNA polymerase Rpb2, domain 2: A0A067DEB5, A0A067DFT4, A0A067DUW6, A0A067DX35, A0A067E023, A0A067G7I3, A0A067G8P1
Mixed, incl. 7-methylguanosine mRNA capping, and N-terminal C2 in EEIG1 and EHBP1 proteins: A0A067DSZ3, A0A067E1G1, A0A067EZ66, A0A067F6L0, A0A067G470, A0A067GSQ4
AMP-binding enzyme, C-terminal domain superfamily, and Mediator complex: A0A067E254, A0A067E4V0, A0A067E6N1, A0A067E9A4, A0A067E9R0, A0A067EKG8, A0A067ENS2, A0A067EQ47, A0A067EUF6, A0A067EV16, A0A067EXV6, A0A067F9W4, A0A067FAF3, A0A067FBB5, A0A067FEJ0, A0A067FFL5, A0A067FIK8, A0A067FUR8, A0A067FXD0, A0A067G6N0, A0A067G761, MED10, A0A067GJF2, A0A067GKH6, A0A067GL09, A0A067GL41, A0A067GLA1, A0A067GLB8, A0A067GMG8, A0A067GNG6, A0A067GPT1, A0A067GTD4, A0A067GY89, A0A067GYM6, A0A067GZD1, A0A067GZQ8, A0A067H2K7, A0A067H2N2
Mediator complex, and AMP-binding enzyme, C-terminal domain: A0A067E254, A0A067E4V0, A0A067E6N1, A0A067E9A4, A0A067E9R0, A0A067EKG8, A0A067ENS2, A0A067EQ47, A0A067EUF6, A0A067EV16, A0A067EXV6, A0A067F9W4, A0A067FBB5, A0A067FEJ0, A0A067FFL5, A0A067FIK8, A0A067FUR8, A0A067FXD0, A0A067G6N0, A0A067G761, MED10, A0A067GJF2, A0A067GKH6, A0A067GL09, A0A067GMG8, A0A067GNG6, A0A067GPT1, A0A067GTD4, A0A067GY89, A0A067GZD1, A0A067GZQ8, A0A067H2K7, A0A067H2N2
Mixed, incl. Mediator complex, and Transcription factor, TCP: A0A067E254, A0A067E4V0, A0A067E6N1, A0A067E9A4, A0A067ENS2, A0A067EQ47, A0A067EUF6, A0A067EV16, A0A067FBB5, A0A067FEJ0, A0A067FFL5, A0A067FIK8, A0A067FUR8, A0A067FXD0, A0A067G6N0, A0A067G761, MED10, A0A067GJF2, A0A067GKH6, A0A067GL09, A0A067GMG8, A0A067GNG6, A0A067GPT1, A0A067GTD4, A0A067H2K7, A0A067H2N2
Mediator complex, and Transcription factor, TCP: A0A067E4V0, A0A067E6N1, A0A067E9A4, A0A067EUF6, A0A067EV16, A0A067FBB5, A0A067FEJ0, A0A067FFL5, A0A067FIK8, A0A067FUR8, A0A067FXD0, A0A067G6N0, A0A067G761, MED10, A0A067GJF2, A0A067GKH6, A0A067GL09, A0A067GMG8, A0A067GNG6, A0A067GPT1, A0A067GTD4
Core mediator complex, and Mediator complex: A0A067E4V0, A0A067E6N1, A0A067EUF6, A0A067EV16, A0A067FBB5, A0A067FEJ0, A0A067FFL5, A0A067FIK8, A0A067FXD0, A0A067G6N0, A0A067G761, MED10, A0A067GJF2, A0A067GKH6, A0A067GMG8, A0A067GPT1
Core mediator complex, and SMAD2/SMAD3:SMAD4 heterotrimer regulates transcription: A0A067E4V0, A0A067E6N1, A0A067EUF6, A0A067EV16, A0A067FBB5, A0A067FEJ0, A0A067FIK8, A0A067FXD0, MED10, A0A067GJF2, A0A067GMG8
Core mediator complex, and Mediator complex: A0A067E4V0, A0A067EUF6, A0A067EV16, A0A067FEJ0, A0A067FXD0, MED10
Mixed, incl. CID domain, and Primary miRNA binding: A0A067DK88, A0A067DTS6, A0A067EFU2, A0A067EPC0, A0A067ERY4, A0A067F014, A0A067F2C4, A0A067F8K8, A0A067GKB1, A0A067GYH1
CID domain, and Nuclear cyclin-dependent protein kinase holoenzyme complex: A0A067EFU2, A0A067EPC0, A0A067F014, A0A067F8K8, A0A067GYH1
GPN-loop GTPase, and Phragmoplast: A0A067DEY3, A0A067DNV7, A0A067ETT9, A0A067FQ53, A0A067G8Y7
Mixed, incl. Nuclear Receptor transcription pathway, and Transcription factor AIG1-like: A0A067DDT4, A0A067DEV3, A0A067DGN0, A0A067DMQ2, A0A067DSY4, A0A067DW68, A0A067E2A3, A0A067E5C4, A0A067EA51, A0A067EBY7, A0A067EEY9, A0A067EH56, A0A067EJK0, A0A067ERB9, A0A067ERV6, A0A067EUT4, A0A067EUY6, A0A067F3A4, A0A067FBL5, A0A067FCR9, A0A067FIJ5, A0A067FIQ8, A0A067FLF6, A0A067FNU9, A0A067FRW8, A0A067FW77, A0A067G2U7, A0A067G3H9, A0A067GEM9, A0A067GH24, A0A067GJR6, A0A067GNE5, A0A067GQ94, A0A067GQI1, A0A067GSR8, A0A067GYN5, A0A067H0V2, A0A067H1W4
Mixed, incl. Nuclear Receptor transcription pathway, and Transcription factor AIG1-like: A0A067DDT4, A0A067DEV3, A0A067DGN0, A0A067DMQ2, A0A067DSY4, A0A067DW68, A0A067E2A3, A0A067EBY7, A0A067EEY9, A0A067EJK0, A0A067ERV6, A0A067EUT4, A0A067EUY6, A0A067F3A4, A0A067FBL5, A0A067FCR9, A0A067FIJ5, A0A067FIQ8, A0A067FLF6, A0A067FRW8, A0A067FW77, A0A067G3H9, A0A067GH24, A0A067GNE5, A0A067GQ94, A0A067GYN5, A0A067H0V2, A0A067H1W4
Mixed, incl. Transcription factor AIG1-like, and Nuclear Receptor transcription pathway: A0A067DDT4, A0A067DEV3, A0A067DMQ2, A0A067DW68, A0A067EBY7, A0A067EEY9, A0A067ERV6, A0A067EUT4, A0A067EUY6, A0A067F3A4, A0A067FBL5, A0A067FCR9, A0A067FIQ8, A0A067FLF6, A0A067FRW8, A0A067FW77, A0A067G3H9, A0A067GNE5, A0A067GQ94, A0A067H0V2, A0A067H1W4
Mixed, incl. Transcription factor AIG1-like, and Histone acetyltransferase Rtt109/CBP: A0A067EUT4, A0A067EUY6, A0A067F3A4, A0A067FCR9, A0A067FLF6, A0A067FRW8, A0A067FW77, A0A067G3H9, A0A067GNE5, A0A067H0V2, A0A067H1W4
Histone acetyltransferase Rtt109/CBP, and Protein-arginine omega-N asymmetric methyltransferase activity: A0A067EUT4, A0A067EUY6, A0A067F3A4, A0A067FLF6, A0A067FW77
F-box protein At5g50450/At1g67340-like, and Transcription factor AIG1-like: A0A067DMQ2, A0A067DW68, A0A067EBY7, A0A067ERV6, A0A067FBL5, A0A067GQ94
Mixed, incl. Stress-associated endoplasmic reticulum protein, and AP-type membrane coat adaptor complex: A0A067E5C4, A0A067EH56, A0A067ERB9, A0A067GEM9, A0A067GJR6, A0A067GQI1, A0A067GSR8
Mixed, incl. Regulation of TP53 Activity through Acetylation, and Plant mutator transposase zinc finger: A0A067D641, A0A067D781, A0A067DAJ0, A0A067DCW2, A0A067DEX5, A0A067DFL3, A0A067DHN3, A0A067DIY1, A0A067DJ85, A0A067EA66, A0A067ECW2, A0A067ED43, A0A067ESY6, A0A067ETW9, A0A067F4Y0, A0A067FA18, A0A067FAM3, A0A067FN93, A0A067FNA0, A0A067FRE2, A0A067FWM1
Mixed, incl. Regulation of TP53 Activity through Acetylation, and ING family: A0A067D781, A0A067DAJ0, A0A067DEX5, A0A067DFL3, A0A067DHN3, A0A067DJ85, A0A067EA66, A0A067ECW2, A0A067ED43, A0A067F4Y0, A0A067FA18, A0A067FAM3, A0A067FN93, A0A067FNA0, A0A067FRE2, A0A067FWM1
Mixed, incl. Regulation of TP53 Activity through Acetylation, and ING family: A0A067DAJ0, A0A067DEX5, A0A067DFL3, A0A067DHN3, A0A067DJ85, A0A067EA66, A0A067ECW2, A0A067FA18, A0A067FN93, A0A067FNA0, A0A067FWM1
Cupin-like domain 8, and Bromodomain extra-terminal - transcription regulation: A0A067D3X8, A0A067E3B5, A0A067GP59, A0A067GTV0, A0A067H0B8
Nuclear Envelope Breakdown: A0A067CZQ5, A0A067D0C8, A0A067D4U7, A0A067D9I9, A0A067DAS8, A0A067DB71, A0A067DBA8, A0A067DG14, A0A067DJ05, A0A067DPF1, A0A067DTB7, A0A067E0W6, A0A067E2V7, A0A067E4M5, A0A067EFM8, A0A067EGH7, A0A067EJ12, A0A067ESX1, A0A067EW26, A0A067F0A7, A0A067F1M0, A0A067F2G7, A0A067FBN3, A0A067FBZ6, A0A067FC51, A0A067FDH2, A0A067FFL4, A0A067FNN7, A0A067G7B8, A0A067GB23, A0A067GDS7, A0A067GNL9, A0A067GWV3, A0A067GWX7, A0A067GXV1, A0A067H2Y3, A0A067H392
Nuclear Envelope Breakdown: A0A067CZQ5, A0A067D0C8, A0A067D4U7, A0A067D9I9, A0A067DBA8, A0A067DJ05, A0A067DTB7, A0A067E0W6, A0A067E4M5, A0A067EFM8, A0A067EGH7, A0A067EJ12, A0A067ESX1, A0A067EW26, A0A067F0A7, A0A067F1M0, A0A067F2G7, A0A067FBN3, A0A067FBZ6, A0A067FC51, A0A067FDH2, A0A067FFL4, A0A067FNN7, A0A067G7B8, A0A067GB23, A0A067GDS7, A0A067GNL9, A0A067GWV3, A0A067GWX7, A0A067GXV1, A0A067H2Y3, A0A067H392
